Gluconeogenesis in Nocardia mangyaensis

Class: Carbohydrate biosynthesis. Proteins placed by automatic annotation (unreviewed entries).

Member: phosphoenolpyruvate carboxykinase (GTP) (EC 4.1.1.32). Genes: pckG (BOX37_06145, A0A1J0VNK0), pckG (BOX37_31485, A0A1J0W0B6)
  oxaloacetate + GTP = phosphoenolpyruvate + GDP + CO2 [RHEA:10388]
Member: fructose-bisphosphatase (EC 3.1.3.11). Genes: BOX37_25780 (A0A1J0VXM6)
  beta-D-fructose 1,6-bisphosphate + H2O = beta-D-fructose 6-phosphate + phosphate [RHEA:11064]
Member: pyruvate, water dikinase (EC 2.7.9.2). Genes: BOX37_14005 (A0A1J0VS67)
  pyruvate + ATP + H2O = phosphoenolpyruvate + AMP + phosphate + 2 H(+) [RHEA:11364]
Member: glucose-6-phosphate isomerase (EC 5.3.1.9). Genes: pgi (BOX37_13110, A0A1J0VRS1), pgi (BOX37_28645, A0A1J0W3E3)
  alpha-D-glucose 6-phosphate = beta-D-fructose 6-phosphate [RHEA:11816]
Member: triose-phosphate isomerase (EC 5.3.1.1). Genes: tpiA (BOX37_19030, A0A1J0VUT9)
  D-glyceraldehyde 3-phosphate = dihydroxyacetone phosphate [RHEA:18585]
Member: pyruvate carboxylase (EC 6.4.1.1). Genes: BOX37_21805 (A0A1J0W2V5)
  hydrogencarbonate + pyruvate + ATP = oxaloacetate + ADP + phosphate + H(+) [RHEA:20844]
